# Streptomycin biosynthesis - Lachnoclostridium phytofermentans
KEGG pathway cpy00521
Organism: Lachnoclostridium phytofermentans (Prokaryotes > Bacteria > Clostridia > Lachnoclostridium)
The steps and any description are KEGG's general ones. This genome's genes are matched to them by orthology.
Class: Metabolism > Biosynthesis of other secondary metabolites

[dTDP-L-Rha biosynthesis, Glc-1P => dTDP-L-Rha (module M00793, complete in this genome)]
Step 1: D-Glucose 1-phosphate => dTDP-glucose. dTTP + D-Glucose 1-phosphate <=> Diphosphate + dTDP-glucose (R02328, EC 2.7.7.24). Catalysed by glucose-1-phosphate thymidylyltransferase: Cphy_3681.
Step 2: dTDP-glucose => dTDP-4-oxo-6-deoxy-D-glucose. dTDP-glucose <=> dTDP-4-oxo-6-deoxy-D-glucose + H2O (R06513, EC 4.2.1.46). Catalysed by dTDP-glucose 4,6-dehydratase: Cphy_3305, Cphy_3680.
Step 3: dTDP-4-oxo-6-deoxy-D-glucose <=> dTDP-4-dehydro-beta-L-rhamnose (R06514, EC 5.1.3.13). Catalysed by dTDP-4-dehydrorhamnose 3,5-epimerase: Cphy_3678.
Step 4: dTDP-4-dehydro-beta-L-rhamnose => dTDP-L-rhamnose. dTDP-L-rhamnose + NADP+ <=> dTDP-4-dehydro-beta-L-rhamnose + NADPH + H+ (R02777, EC 1.1.1.133). Catalysed by dTDP-4-dehydrorhamnose reductase: Cphy_3679.

[Further reactions]
* D-Glucose 1-phosphate <=> D-Glucose 6-phosphate (R08639, EC 5.4.2.2). Catalysed by phosphoglucomutase: Cphy_2261.
* D-Glucose => D-Glucose 6-phosphate. ATP + D-Glucose <=> ADP + D-Glucose 6-phosphate (R00299, EC 2.7.1.2). Catalysed by glucokinase: Cphy_0329.

[Modules complete in this genome]
* dTDP-L-Rha biosynthesis, Glc-1P => dTDP-L-Rha (M00793)
